AGORA2 Fusobacterium ulcerans 12 1B: Glycerophospholipid metabolism (part 1 of 2)
Organism: Fusobacterium ulcerans 12 1B
191 reactions and 58 genes.

- 1-Alkyl-2-acetyl-sn-glycerol + H2O ⇌ 1-Alkyl-sn-glycerol + Acetate + H+ in the cytosol. 2-Acetyl-1-alkyl-sn-glycerol acetylhydrolase, encoded by WP_008696062.1.
- 1-Alkenyl-2-acylglycerol + CDPcholine ⇌ Choline plasmalogen + CMP + H+ in the cytosol. CDPcholine:1-alkenyl-2-acylglycerol cholinephosphotransferase, encoded by WP_008697735.1.
- 14-methyl-hexa-decanoyl-ACP + CoA ⇌ acyl carrier protein + fa12coa,Anteiso-C17:0 CoA Anteisoheptadecanoyl-CoA in the cytosol. 14-methyl-hexa-decanoyl-ACP[acyl-carrier-protein] transferase (EC 2.3.1.180), encoded by fabD or HMPREF0402_RS13255.
- 2-methylbutanoyl-CoA(4-) + acyl carrier protein ⇌ 2-methylbutanoyl-ACP,2-methylbutyryl-ACP + CoA in the cytosol. 2-methylbutanoyl-CoA[acyl-carrier-protein] transferase (EC 2.3.1.180), encoded by fabD or HMPREF0402_RS13255.
- 12-methyl-tetra-decanoyl-ACP + CoA ⇌ acyl carrier protein + fa4coa,Anteiso-C15:0 CoA Anteisopentadecanoyl-CoA in the cytosol. 12-methyl-tetra-decanoyl-ACP[acyl-carrier-protein] transferase (EC 2.3.1.180), encoded by HMPREF0402_RS13255 or fabD.
- acyl carrier protein + isobutyryl-CoA(4-) ⇌ 2-methylpropionyl-ACP,isobutyryl-ACP + CoA in the cytosol. 2-methylpropionyl-CoA[acyl-carrier-protein] transferase (EC 2.3.1.180), encoded by fabD or HMPREF0402_RS13255.
- 14-methyl-pentadecanoyl-ACP + CoA ⇌ acyl carrier protein + fa6coa,Iso-C16:0 CoA Isohexadecanoyl-CoA in the cytosol. 14-methyl-pentadecanoyl-ACP[acyl-carrier-protein] transferase (EC 2.3.1.180), encoded by fabD or HMPREF0402_RS13255.
- 15-methyl-hexa-decanoyl-ACP + CoA ⇌ acyl carrier protein + fa11coa, Iso-C17:0 CoA Isoheptadecanoyl-CoA in the cytosol. 15-methyl-hexa-decanoyl-ACP[acyl-carrier-protein] transferase (EC 2.3.1.180), encoded by fabD or HMPREF0402_RS13255.
- 13-methyl-tetra-decanoyl-ACP + CoA ⇌ acyl carrier protein + fa3coa,Iso-C15:0 CoA Isopentadecanoyl-CoA in the cytosol. 13-methyl-tetra-decanoyl-ACP[acyl-carrier-protein] transferase (EC 2.3.1.180), encoded by fabD or HMPREF0402_RS13255.
- 12-methyl-tridecanoyl-ACP + CoA ⇌ acyl carrier protein + fa1coa,Iso-C14:0 CoA Isotetradecanoyl-CoA in the cytosol. 12-methyl-tridecanoyl-ACP[acyl-carrier-protein] transferase (EC 2.3.1.180), encoded by HMPREF0402_RS13255 or fabD.
- acyl carrier protein + Isovaleryl-CoA ⇌ 3-methylbutanoyl-ACP,isovaleryl-ACP + CoA in the cytosol. 3-methylbutanoyl-CoA[acyl-carrier-protein] transferase (EC 2.3.1.180), encoded by fabD or HMPREF0402_RS13255.
- CoA + Palmitoyl-ACP (n-C16:0ACP) ⇌ acyl carrier protein + Palmitoyl-CoA (n-C16:0CoA) in the cytosol. hexadecanoyl-ACP[acyl-carrier-protein] transferase (EC 2.3.1.180), encoded by HMPREF0402_RS13255 or fabD.
- CoA + Octadecanoyl-ACP (n-C18:0ACP) ⇌ acyl carrier protein + Stearoyl-CoA (n-C18:0CoA) in the cytosol. stearyl-ACP[acyl-carrier-protein] transferase (EC 2.3.1.180), encoded by HMPREF0402_RS13255 or fabD.
- CoA + Myristoyl-ACP (n-C14:0ACP) ⇌ acyl carrier protein + Tetradecanoyl-CoA (n-C14:0CoA) in the cytosol. tetradecanoyl-ACP[acyl-carrier-protein] transferase (EC 2.3.1.180), encoded by HMPREF0402_RS13255 or fabD.
- 1-tetradecanoyl-sn-glycerol 3-phosphate + Tetradecanoyl-CoA (n-C14:0CoA) → CoA + 1,2-ditetradecanoyl-sn-glycerol 3-phosphate in the cytosol. myristoyl-1-acylglycerol-3-phosphate O-acyltransferase (EC 2.3.1.51), encoded by HMPREF0402_RS16640 or C4N20_RS05470.
- CTP + H+ + 1,2-ditetradecanoyl-sn-glycerol 3-phosphate → CDP-1,2-ditetradecanoylglycerol + Diphosphate in the cytosol. CDP-diacylglycerol synthetase (n-C14:0) (EC 2.7.7.41), encoded by HMPREF0402_RS15115 or HMPREF0402_RS01510 or C4N20_RS06870.
- CDP-1,2-ditetradecanoylglycerol + Glycerol 3-phosphate → CMP + H+ + Phosphatidylglycerophosphate (ditetradecanoyl, n-C14:0) in the cytosol. Phosphatidylglycerol synthase (n-C14:0) (EC 2.7.8.5), encoded by HMPREF0402_RS02625 or WP_035959711.1 or HMPREF0402_RS01505 or pgsA.
- H2O + Phosphatidylglycerophosphate (ditetradecanoyl, n-C14:0) → Phosphatidylglycerol (ditetradecanoyl, n-C14:0) + phosphate in the cytosol. phosphatidylglycerol phosphate phosphatase (n-C14:0) (EC 3.1.3.27), encoded by WP_005980701.1 or HMPREF0402_RS00735.
- 2 Phosphatidylglycerol (ditetradecanoyl, n-C14:0) ⇌ cardiolipin (tetratetradecanoyl, n-C14:0) + Glycerol in the cytosol. myristoyl-cardiolipin synthase (EC 2.7.8.-), encoded by HMPREF0402_RS07235.
- 2 Phosphatidylglycerol (dihexadecanoyl, n-C16:0) ⇌ cardiolipin (tetrahexadecanoyl, n-C16:0) + Glycerol in the cytosol. palmitoyl-cardiolipin synthase (EC 2.7.8.-), encoded by HMPREF0402_RS07235.
- 2 Phosphatidylglycerol (dioctadecanoyl, n-C18:0) ⇌ cardiolipin (tetraoctadecanoyl, n-C18:0) + Glycerol in the cytosol. stearoyl-cardiolipin synthase (EC 2.7.8.-), encoded by HMPREF0402_RS07235.
- 2 Phosphatidylglycerol (12-methyl-tetradecanoyl, anteiso-C15) ⇌ cardiolipin (12-methyl-tetradecanoyl, anteiso-C15) + Glycerol in the cytosol. anteisopentadecanoyl-cardiolipin synthase (EC 2.7.8.-), encoded by HMPREF0402_RS07235.
- 2 Phosphatidylglycerol (14-methyl-hexadecanoyl, anteiso-C17) ⇌ cardiolipin (14-methyl-hexadecanoyl, anteiso-C17) + Glycerol in the cytosol. anteisoheptadecanoyl-cardiolipin synthase (EC 2.7.8.-), encoded by HMPREF0402_RS07235.
- 2 Phosphatidylglycerol (12-methyltridecanoyl, iso-C14) ⇌ cardiolipin (12-methyl-tridecanoyl, iso-C14) + Glycerol in the cytosol. isotetradecanoyl-cardiolipin synthase (EC 2.7.8.-), encoded by HMPREF0402_RS07235.
- 2 Phosphatidylglycerol (13-methyltetradecanoyl, iso-C15) ⇌ cardiolipin (13-methyl-tetradecanoyl, iso-C15) + Glycerol in the cytosol. isopentadecanoyl-cardiolipin synthase (EC 2.7.8.-), encoded by HMPREF0402_RS07235.
- 2 Phosphatidylglycerol (14-methylpentadecanoyl, iso-C16) ⇌ cardiolipin (14-methyl-pentadecanoyl, iso-C16) + Glycerol in the cytosol. isohexadecanoyl-cardiolipin synthase (EC 2.7.8.-), encoded by HMPREF0402_RS07235.
- 2 Phosphatidylglycerol (15-methyl-hexadecanoyl, iso-C17) ⇌ cardiolipin (15-methyl-hexadecanoyl, iso-C17) + Glycerol in the cytosol. isoheptadecanoyl-cardiolipin synthase (EC 2.7.8.-), encoded by HMPREF0402_RS07235.
- Glycerol + NAD+ → glycerone + H+ + NADH in the cytosol. Glycerol dehydrogenase (EC 1.1.1.6), encoded by (HMPREF0402_RS12675 or HMPREF0402_RS15465 or WP_008698321.1 or WP_008698143.1 or HMPREF0402_RS13310) or (HMPREF0402_RS13310 or WP_008698143.1 or WP_008698321.1 or HMPREF0402_RS12675 or HMPREF0402_RS15465).
- ATP + glycerone → ADP + Dihydroxyacetone phosphate + H+ in the cytosol. dihydroxyacetone kinase (EC 2.7.1.29), encoded by HMPREF0402_RS05720 or HMPREF0402_RS05725 or HMPREF0402_RS08910.
- Dihydroxyacetone phosphate + H2O → glycerone + phosphate in the cytosol. Alkaline Phosphatase (EC 3.1.3.1), encoded by HMPREF0402_RS14655 or WP_008699002.1.
- Glycerol 3-phosphate + NAD+ ⇌ Dihydroxyacetone phosphate + H+ + NADH in the cytosol. Glycerol-3-Phosphate Dehydrogenase (NAD) (EC 1.1.1.94), encoded by HMPREF0402_RS08985 or HMPREF0402_RS08985.
- ATP + Glycerol → ADP + Glycerol 3-phosphate + H+ in the cytosol. Glycerol Kinase (EC 2.7.1.30), encoded by HMPREF0402_RS11595 or WP_008697286.1.
- Dodecanoyl-ACP (n-C12:0ACP) + Glycerol 3-phosphate → 1-acyl-sn-glycerol 3-phosphate(2-) + acyl carrier protein in the cytosol. glycerol-3-phosphate acyltransferase (C12:0) (EC 2.3.1.15), encoded by plsY or (HMPREF0402_RS13245 and HMPREF0402_RS08980).
- 1-acyl-sn-glycerol 3-phosphate(2-) + Dodecanoyl-ACP (n-C12:0ACP) → acyl carrier protein + 1,2-didodecanoyl-sn-glycerol 3-phosphate in the cytosol. 1-tetradecanoyl-sn-glycerol 3-phosphate O-acyltransferase (n-C12:0) (EC 2.3.1.51), encoded by HMPREF0402_RS16640 or C4N20_RS05470.
- CTP + H+ + 1,2-didodecanoyl-sn-glycerol 3-phosphate → CDP-1,2-didodecanoylglycerol + Diphosphate in the cytosol. CDP-diacylglycerol synthetase (n-C12:0) (EC 2.7.7.41), encoded by C4N20_RS06870 or HMPREF0402_RS01510 or HMPREF0402_RS15115.
- CDP-1,2-didodecanoylglycerol + Glycerol 3-phosphate → CMP + H+ + Phosphatidylglycerophosphate (didodecanoyl, n-C12:0) in the cytosol. Phosphatidylglycerol synthase (n-C12:0) (EC 2.7.8.5), encoded by WP_035959711.1 or HMPREF0402_RS01505 or pgsA or HMPREF0402_RS02625.
- H2O + Phosphatidylglycerophosphate (didodecanoyl, n-C12:0) → Phosphatidylglycerol (didodecanoyl, n-C12:0) + phosphate in the cytosol. phosphatidylglycerol phosphate phosphatase (n-C14:0) (EC 3.1.3.27), encoded by WP_005980701.1 or HMPREF0402_RS00735.
- CDP-1,2-didodecanoylglycerol + L-serine → CMP + H+ + phosphatidylserine (didodecanoyl, n-C12:0) in the cytosol. Phosphatidylserine syntase (n-C12:0) (EC 2.7.8.8), encoded by HMPREF0402_RS02230 or WP_008696209.1.
- H+ + phosphatidylserine (didodecanoyl, n-C12:0) → CO2 + phosphatidylethanolamine (didodecanoyl, n-C12:0) in the cytosol. Phosphatidylserine decarboxylase (n-C12:0) (EC 4.1.1.65), encoded by HMPREF0402_RS09375 or C4N20_RS10510.
- 1-acyl-sn-glycerol 3-phosphate(2-) + H2O → laurate + Glycerol 3-phosphate + H+ in the cytosol. Lysophospholipase L1 (2-acylglycerophosphotidate, n-C12:0) (EC 3.1.1.5), encoded by HMPREF0402_RS11775.
- Glycerol 3-phosphate + Myristoyl-ACP (n-C14:0ACP) → 1-tetradecanoyl-sn-glycerol 3-phosphate + acyl carrier protein in the cytosol. glycerol-3-phosphate acyltransferase (C14:0) (EC 2.3.1.15), encoded by plsY or (HMPREF0402_RS13245 and HMPREF0402_RS08980).
- 1-tetradecanoyl-sn-glycerol 3-phosphate + Myristoyl-ACP (n-C14:0ACP) → acyl carrier protein + 1,2-ditetradecanoyl-sn-glycerol 3-phosphate in the cytosol. 1-tetradecanoyl-sn-glycerol 3-phosphate O-acyltransferase (n-C14:0) (EC 2.3.1.51), encoded by C4N20_RS05470 or HMPREF0402_RS16640.
- 1-tetradecanoyl-sn-glycerol 3-phosphate + H2O → Glycerol 3-phosphate + H+ + tetradecanoate (n-C14:0) in the cytosol. Lysophospholipase L1 (2-acylglycerophosphotidate, n-C14:0) (EC 3.1.1.5), encoded by HMPREF0402_RS11775.
- Glycerol 3-phosphate + cis-tetradec-7-enoyl-[acyl-carrier protein] (n-C14:1) → 1-tetradec-7-enoyl-sn-glycerol 3-phosphate + acyl carrier protein in the cytosol. glycerol-3-phosphate acyltransferase (C14:1) (EC 2.3.1.15), encoded by plsY or (HMPREF0402_RS13245 and HMPREF0402_RS08980).
- 1-tetradec-7-enoyl-sn-glycerol 3-phosphate + cis-tetradec-7-enoyl-[acyl-carrier protein] (n-C14:1) → acyl carrier protein + 1,2-ditetradec-7-enoyl-sn-glycerol 3-phosphate in the cytosol. 1-tetradec-7-enoyl-sn-glycerol 3-phosphate O-acyltransferase (n-C14:1) (EC 2.3.1.51), encoded by C4N20_RS05470 or HMPREF0402_RS16640.
- CTP + H+ + 1,2-ditetradec-7-enoyl-sn-glycerol 3-phosphate → CDP-1,2-ditetradec-7-enoylglycerol + Diphosphate in the cytosol. CDP-diacylglycerol synthetase (n-C14:1) (EC 2.7.7.41), encoded by HMPREF0402_RS15115 or HMPREF0402_RS01510 or C4N20_RS06870.
- CDP-1,2-ditetradec-7-enoylglycerol + Glycerol 3-phosphate → CMP + H+ + Phosphatidylglycerophosphate (ditetradec-7-enoyl, n-C14:1) in the cytosol. Phosphatidylglycerol synthase (n-C14:1) (EC 2.7.8.5), encoded by HMPREF0402_RS02625 or WP_035959711.1 or HMPREF0402_RS01505 or pgsA.
- H2O + Phosphatidylglycerophosphate (ditetradec-7-enoyl, n-C14:1) → Phosphatidylglycerol (ditetradec-7-enoyl, n-C14:1) + phosphate in the cytosol. phosphatidylglycerol phosphate phosphatase (n-C14:1) (EC 3.1.3.27), encoded by HMPREF0402_RS00735 or WP_005980701.1.
- CDP-1,2-ditetradec-7-enoylglycerol + L-serine → CMP + H+ + phosphatidylserine (ditetradec-7-enoyl, n-C14:1) in the cytosol. Phosphatidylserine syntase (n-C14:1) (EC 2.7.8.8), encoded by WP_008696209.1 or HMPREF0402_RS02230.
- H+ + phosphatidylserine (ditetradec-7-enoyl, n-C14:1) → CO2 + phosphatidylethanolamine (ditetradec-7-enoyl, n-C14:1) in the cytosol. Phosphatidylserine decarboxylase (n-C14:1) (EC 4.1.1.65), encoded by C4N20_RS10510 or HMPREF0402_RS09375.
- 1-tetradec-7-enoyl-sn-glycerol 3-phosphate + H2O → Glycerol 3-phosphate + H+ + tetradecenoate (n-C14:1) in the cytosol. Lysophospholipase L1 (2-acylglycerophosphotidate, n-C14:1) (EC 3.1.1.5), encoded by HMPREF0402_RS11775.
- Glycerol 3-phosphate + Palmitoyl-ACP (n-C16:0ACP) → 1-hexadecanoyl-sn-glycerol 3-phosphate + acyl carrier protein in the cytosol. glycerol-3-phosphate acyltransferase (C16:0) (EC 2.3.1.15), encoded by plsY or (HMPREF0402_RS13245 and HMPREF0402_RS08980).
- 1-hexadecanoyl-sn-glycerol 3-phosphate + Palmitoyl-CoA (n-C16:0CoA) → CoA + 1,2-dihexadecanoyl-sn-glycerol 3-phosphate in the cytosol. palmitoyl-1-acylglycerol-3-phosphate O-acyltransferase (EC 2.3.1.51), encoded by HMPREF0402_RS16640 or C4N20_RS05470.
- CTP + H+ + 1,2-dihexadecanoyl-sn-glycerol 3-phosphate → CDP-1,2-dihexadecanoylglycerol + Diphosphate in the cytosol. CDP-diacylglycerol synthetase (n-C16:0) (EC 2.7.7.41), encoded by HMPREF0402_RS15115 or HMPREF0402_RS01510 or C4N20_RS06870.
- CDP-1,2-dihexadecanoylglycerol + Glycerol 3-phosphate → CMP + H+ + Phosphatidylglycerophosphate (dihexadecanoyl, n-C16:0) in the cytosol. Phosphatidylglycerol synthase (n-C16:0) (EC 2.7.8.5), encoded by WP_035959711.1 or pgsA or HMPREF0402_RS01505 or HMPREF0402_RS02625.
- H2O + Phosphatidylglycerophosphate (dihexadecanoyl, n-C16:0) → Phosphatidylglycerol (dihexadecanoyl, n-C16:0) + phosphate in the cytosol. phosphatidylglycerol phosphate phosphatase (n-C16:0) (EC 3.1.3.27), encoded by HMPREF0402_RS00735 or WP_005980701.1.
- CDP-1,2-dihexadecanoylglycerol + L-serine → CMP + H+ + phosphatidylserine (dihexadecanoyl, n-C16:0) in the cytosol. Phosphatidylserine syntase (n-C16:0) (EC 2.7.8.8), encoded by WP_008696209.1 or HMPREF0402_RS02230.
- H+ + phosphatidylserine (dihexadecanoyl, n-C16:0) → CO2 + phosphatidylethanolamine (dihexadecanoyl, n-C16:0) in the cytosol. Phosphatidylserine decarboxylase (n-C16:0) (EC 4.1.1.65), encoded by HMPREF0402_RS09375 or C4N20_RS10510.
- 1-hexadecanoyl-sn-glycerol 3-phosphate + Palmitoyl-ACP (n-C16:0ACP) → acyl carrier protein + 1,2-dihexadecanoyl-sn-glycerol 3-phosphate in the cytosol. 1-hexadecanoyl-sn-glycerol 3-phosphate O-acyltransferase (n-C16:0) (EC 2.3.1.51), encoded by HMPREF0402_RS16640 or C4N20_RS05470.
- 1-hexadecanoyl-sn-glycerol 3-phosphate + H2O → Glycerol 3-phosphate + H+ + Hexadecanoate (n-C16:0) in the cytosol. Lysophospholipase L1 (2-acylglycerophosphotidate, n-C16:0) (EC 3.1.1.5), encoded by HMPREF0402_RS11775.
- Glycerol 3-phosphate + cis-hexadec-9-enoyl-[acyl-carrier protein] (n-C16:1) → 1-hexadec-9-enoyl-sn-glycerol 3-phosphate + acyl carrier protein in the cytosol. glycerol-3-phosphate acyltransferase (C16:1) (EC 2.3.1.15), encoded by plsY or (HMPREF0402_RS08980 and HMPREF0402_RS13245).
- 1-hexadec-9-enoyl-sn-glycerol 3-phosphate + cis-hexadec-9-enoyl-[acyl-carrier protein] (n-C16:1) → acyl carrier protein + 1,2-dihexadec-9-enoyl-sn-glycerol 3-phosphate in the cytosol. 1-hexadec-7-enoyl-sn-glycerol 3-phosphate O-acyltransferase (n-C16:1) (EC 2.3.1.51), encoded by HMPREF0402_RS16640 or C4N20_RS05470.
- CTP + H+ + 1,2-dihexadec-9-enoyl-sn-glycerol 3-phosphate → CDP-1,2-dihexadec-9-enoylglycerol + Diphosphate in the cytosol. CDP-diacylglycerol synthetase (n-C16:1) (EC 2.7.7.41), encoded by HMPREF0402_RS01510 or C4N20_RS06870 or HMPREF0402_RS15115.
- CDP-1,2-dihexadec-9-enoylglycerol + Glycerol 3-phosphate → CMP + H+ + Phosphatidylglycerophosphate (dihexadec-9-enoyl, n-C16:1) in the cytosol. Phosphatidylglycerol synthase (n-C16:1) (EC 2.7.8.5), encoded by HMPREF0402_RS02625 or WP_035959711.1 or pgsA or HMPREF0402_RS01505.
- H2O + Phosphatidylglycerophosphate (dihexadec-9-enoyl, n-C16:1) → Phosphatidylglycerol (dihexadec-9-enoyl, n-C16:1) + phosphate in the cytosol. phosphatidylglycerol phosphate phosphatase (n-C16:1) (EC 3.1.3.27), encoded by HMPREF0402_RS00735 or WP_005980701.1.
- CDP-1,2-dihexadec-9-enoylglycerol + L-serine → CMP + H+ + phosphatidylserine (dihexadec-9-enoyl, n-C16:1) in the cytosol. Phosphatidylserine syntase (n-C16:1) (EC 2.7.8.8), encoded by WP_008696209.1 or HMPREF0402_RS02230.
- H+ + phosphatidylserine (dihexadec-9-enoyl, n-C16:1) → CO2 + phosphatidylethanolamine (dihexadec-9enoyl, n-C16:1) in the cytosol. Phosphatidylserine decarboxylase (n-C16:1) (EC 4.1.1.65), encoded by C4N20_RS10510 or HMPREF0402_RS09375.
- 1-hexadec-9-enoyl-sn-glycerol 3-phosphate + H2O → Glycerol 3-phosphate + H+ + Hexadecenoate (n-C16:1) in the cytosol. Lysophospholipase L1 (2-acylglycerophosphotidate, n-C16:1) (EC 3.1.1.5), encoded by HMPREF0402_RS11775.
- Glycerol 3-phosphate + Octadecanoyl-ACP (n-C18:0ACP) → 1-octadecanoyl-sn-glycerol 3-phosphate + acyl carrier protein in the cytosol. glycerol-3-phosphate acyltransferase (C18:0) (EC 2.3.1.15), encoded by plsY or (HMPREF0402_RS08980 and HMPREF0402_RS13245).
- 1-octadecanoyl-sn-glycerol 3-phosphate + Stearoyl-CoA (n-C18:0CoA) → CoA + 1,2-dioctadecanoyl-sn-glycerol 3-phosphate in the cytosol. stearoyl-1-acylglycerol-3-phosphate O-acyltransferase (EC 2.3.1.51), encoded by C4N20_RS05470 or HMPREF0402_RS16640.
- CTP + H+ + 1,2-dioctadecanoyl-sn-glycerol 3-phosphate → CDP-1,2-dioctadecanoylglycerol + Diphosphate in the cytosol. CDP-diacylglycerol synthetase (n-C18:0) (EC 2.7.7.41), encoded by HMPREF0402_RS15115 or C4N20_RS06870 or HMPREF0402_RS01510.
- CDP-1,2-dioctadecanoylglycerol + Glycerol 3-phosphate → CMP + H+ + Phosphatidylglycerophosphate (dioctadecanoyl, n-C18:0) in the cytosol. Phosphatidylglycerol synthase (n-C18:0) (EC 2.7.8.5), encoded by HMPREF0402_RS02625 or HMPREF0402_RS01505 or pgsA or WP_035959711.1.
- H2O + Phosphatidylglycerophosphate (dioctadecanoyl, n-C18:0) → Phosphatidylglycerol (dioctadecanoyl, n-C18:0) + phosphate in the cytosol. phosphatidylglycerol phosphate phosphatase (n-C18:0) (EC 3.1.3.27), encoded by HMPREF0402_RS00735 or WP_005980701.1.
- CDP-1,2-dioctadecanoylglycerol + L-serine → CMP + H+ + phosphatidylserine (dioctadecanoyl, n-C18:0) in the cytosol. Phosphatidylserine syntase (n-C18:0) (EC 2.7.8.8), encoded by WP_008696209.1 or HMPREF0402_RS02230.
- H+ + phosphatidylserine (dioctadecanoyl, n-C18:0) → CO2 + phosphatidylethanolamine (dioctadecanoyl, n-C18:0) in the cytosol. Phosphatidylserine decarboxylase (n-C18:0) (EC 4.1.1.65), encoded by HMPREF0402_RS09375 or C4N20_RS10510.
- 1-octadecanoyl-sn-glycerol 3-phosphate + Octadecanoyl-ACP (n-C18:0ACP) → acyl carrier protein + 1,2-dioctadecanoyl-sn-glycerol 3-phosphate in the cytosol. 1-octadecanoyl-sn-glycerol 3-phosphate O-acyltransferase (n-C18:0) (EC 2.3.1.51), encoded by HMPREF0402_RS16640 or C4N20_RS05470.
- 1-octadecanoyl-sn-glycerol 3-phosphate + H2O → Glycerol 3-phosphate + H+ + octadecanoate (n-C18:0) in the cytosol. Lysophospholipase L1 (2-acylglycerophosphotidate, n-C18:0) (EC 3.1.1.5), encoded by HMPREF0402_RS11775.
- Glycerol 3-phosphate + cis-octadec-11-enoyl-[acyl-carrier protein] (n-C18:1) → 1-octadec-11-enoyl-sn-glycerol 3-phosphate + acyl carrier protein in the cytosol. glycerol-3-phosphate acyltransferase (C18:1) (EC 2.3.1.15), encoded by plsY or (HMPREF0402_RS13245 and HMPREF0402_RS08980).
- 1-octadec-11-enoyl-sn-glycerol 3-phosphate + cis-octadec-11-enoyl-[acyl-carrier protein] (n-C18:1) → acyl carrier protein + 1,2-dioctadec-11-enoyl-sn-glycerol 3-phosphate in the cytosol. 1-octadec-7-enoyl-sn-glycerol 3-phosphate O-acyltransferase (n-C18:1) (EC 2.3.1.51), encoded by HMPREF0402_RS16640 or C4N20_RS05470.
- CTP + H+ + 1,2-dioctadec-11-enoyl-sn-glycerol 3-phosphate → CDP-1,2-dioctadec-11-enoylglycerol + Diphosphate in the cytosol. CDP-diacylglycerol synthetase (n-C18:1) (EC 2.7.7.41), encoded by HMPREF0402_RS01510 or C4N20_RS06870 or HMPREF0402_RS15115.
- CDP-1,2-dioctadec-11-enoylglycerol + Glycerol 3-phosphate → CMP + H+ + Phosphatidylglycerophosphate (dioctadec-11-enoyl, n-C18:1) in the cytosol. Phosphatidylglycerol synthase (n-C18:1) (EC 2.7.8.5), encoded by HMPREF0402_RS02625 or WP_035959711.1 or pgsA or HMPREF0402_RS01505.
- H2O + Phosphatidylglycerophosphate (dioctadec-11-enoyl, n-C18:1) → Phosphatidylglycerol (dioctadec-11-enoyl, n-C18:1) + phosphate in the cytosol. phosphatidylglycerol phosphate phosphatase (n-C18:1) (EC 3.1.3.27), encoded by WP_005980701.1 or HMPREF0402_RS00735.
- CDP-1,2-dioctadec-11-enoylglycerol + L-serine → CMP + H+ + phosphatidylserine (dioctadec-11-enoyl, n-C18:1) in the cytosol. Phosphatidylserine syntase (n-C18:1) (EC 2.7.8.8), encoded by WP_008696209.1 or HMPREF0402_RS02230.
- H+ + phosphatidylserine (dioctadec-11-enoyl, n-C18:1) → CO2 + phosphatidylethanolamine (dioctadec-11-enoyl, n-C18:1) in the cytosol. Phosphatidylserine decarboxylase (n-C18:1) (EC 4.1.1.65), encoded by HMPREF0402_RS09375 or C4N20_RS10510.
- 1-octadec-11-enoyl-sn-glycerol 3-phosphate + H2O → Glycerol 3-phosphate + H+ + octadecenoate (n-C18:1) in the cytosol. Lysophospholipase L1 (2-acylglycerophosphotidate, n-C18:1) (EC 3.1.1.5), encoded by HMPREF0402_RS11775.
- fa4coa,Anteiso-C15:0 CoA Anteisopentadecanoyl-CoA + Glycerol 3-phosphate + H+ → 1-anteisopentadecanoyl-sn-glycerol 3-phosphate (12-methyl-tetradecanoyl, anteiso-C15) + CoA in the cytosol. anteisopentadecanoyl-glycerol-3-phosphate O-acyltransferase (EC 2.3.1.15), encoded by plsY or (HMPREF0402_RS08980 and HMPREF0402_RS13245).
- 1-anteisopentadecanoyl-sn-glycerol 3-phosphate (12-methyl-tetradecanoyl, anteiso-C15) + fa4coa,Anteiso-C15:0 CoA Anteisopentadecanoyl-CoA → CoA + H+ + 1,2-dianteisopentadecanoyl-sn-glycerol 3-phosphate (12-methyl-tetradecanoyl, anteiso-C15) in the cytosol. anteisopentadecanoyl-1-acylglycerol-3-phosphate O-acyltransferase (EC 2.3.1.51), encoded by HMPREF0402_RS16640 or C4N20_RS05470.
- CTP + H+ + 1,2-dianteisopentadecanoyl-sn-glycerol 3-phosphate (12-methyl-tetradecanoyl, anteiso-C15) → CDP-1,2-dianteisopentadecanoylglycerol (12-methyl-tetradecanoyl, anteiso-C15) + Diphosphate in the cytosol. anteisopentadecanoyl-phosphatidate cytidylyltransferase (EC 2.7.7.41), encoded by HMPREF0402_RS15115 or HMPREF0402_RS01510 or C4N20_RS06870.
- CDP-1,2-dianteisopentadecanoylglycerol (12-methyl-tetradecanoyl, anteiso-C15) + Glycerol 3-phosphate → CMP + H+ + Phosphatidylglycerophosphate (12-methyl-tetradecanoyl, anteiso-C15) in the cytosol. anteisopentadecanoyl-CDPdiacylglycerolsn-glycerol-3-phosphate 3-phosphatidyltransferase (EC 2.7.8.5), encoded by HMPREF0402_RS02625 or pgsA or HMPREF0402_RS01505 or WP_035959711.1.
- H2O + Phosphatidylglycerophosphate (12-methyl-tetradecanoyl, anteiso-C15) → Phosphatidylglycerol (12-methyl-tetradecanoyl, anteiso-C15) + phosphate in the cytosol. anteisopentadecanoyl-Phosphatidylglycerophosphate phosphohydrolase (EC 3.1.3.27), encoded by HMPREF0402_RS00735 or WP_005980701.1.
- CDP-1,2-dianteisopentadecanoylglycerol (12-methyl-tetradecanoyl, anteiso-C15) + L-serine → CMP + H+ + Phosphatidylserine (12-methyl-tetradecanoyl, anteiso-C15) in the cytosol. anteisopentadecanoyl-CDPdiacylglycerol-serine O-phosphatidyltransferase (EC 2.7.8.8), encoded by HMPREF0402_RS02230 or WP_008696209.1.
- H+ + Phosphatidylserine (12-methyl-tetradecanoyl, anteiso-C15) → CO2 + Phosphatidylethanolamine (12-methyl-tetradecanoyl, anteiso-C15) in the cytosol. anteisopentadecanoyl-phosphatidylserine decarboxylase (EC 4.1.1.65), encoded by HMPREF0402_RS09375 or C4N20_RS10510.
- fa12coa,Anteiso-C17:0 CoA Anteisoheptadecanoyl-CoA + Glycerol 3-phosphate → 1-anteisoheptadecanoyl-sn-glycerol 3-phosphate (14-methyl-hexadecanoyl, anteiso-C17) + CoA in the cytosol. anteisoheptadecanoyl-glycerol-3-phosphate O-acyltransferase (EC 2.3.1.15), encoded by plsY or (HMPREF0402_RS08980 and HMPREF0402_RS13245).
- 1-anteisoheptadecanoyl-sn-glycerol 3-phosphate (14-methyl-hexadecanoyl, anteiso-C17) + fa12coa,Anteiso-C17:0 CoA Anteisoheptadecanoyl-CoA → CoA + 1,2-dianteisoheptadecanoyl-sn-glycerol 3-phosphate (14-methyl-hexadecanoyl, anteiso-C17) in the cytosol. anteisoheptadecanoyl-1-acylglycerol-3-phosphate O-acyltransferase (EC 2.3.1.51), encoded by HMPREF0402_RS16640 or C4N20_RS05470.
- CTP + H+ + 1,2-dianteisoheptadecanoyl-sn-glycerol 3-phosphate (14-methyl-hexadecanoyl, anteiso-C17) → CDP-1,2-dianteisoheptadecanoylglycerol (14-methyl-hexadecanoyl, anteiso-C17) + Diphosphate in the cytosol. anteisoheptadecanoyl-phosphatidate cytidylyltransferase (EC 2.7.7.41), encoded by HMPREF0402_RS01510 or C4N20_RS06870 or HMPREF0402_RS15115.
- CDP-1,2-dianteisoheptadecanoylglycerol (14-methyl-hexadecanoyl, anteiso-C17) + Glycerol 3-phosphate → CMP + H+ + Phosphatidylglycerophosphate (14-methyl-hexadecanoyl, anteiso-C17) in the cytosol. anteisoheptadecanoyl-CDPdiacylglycerolsn-glycerol-3-phosphate 3-phosphatidyltransferase (EC 2.7.8.5), encoded by pgsA or HMPREF0402_RS01505 or WP_035959711.1 or HMPREF0402_RS02625.
- H2O + Phosphatidylglycerophosphate (14-methyl-hexadecanoyl, anteiso-C17) → Phosphatidylglycerol (14-methyl-hexadecanoyl, anteiso-C17) + phosphate in the cytosol. anteisoheptadecanoyl-Phosphatidylglycerophosphate phosphohydrolase (EC 3.1.3.27), encoded by WP_005980701.1 or HMPREF0402_RS00735.